A KEGG organism pathway
Organism: Leptospira kmetyi (Prokaryotes > Bacteria > Spirochaetota > Leptospira)
Genes are placed on KEGG's reference pathway by orthology. The organism may not use every step.

Interactions and regulation (reference wiring, genes placed by orthology)
Key: -> activation, -| inhibition, => induced expression, =| repressed expression, --- binding, -+- dissociation, ..> indirect effect, -/- lost interaction, ... state change.
EFP84_16285 [cheA]/EFP84_01785 [cheA] -> EFP84_16295 [cheY] group (EFP84_16295 [cheY], EFP84_00575 [cheY], EFP84_01795 [cheY], EFP84_01370 [cheY]); EFP84_16290 [cheB]/EFP84_01765 [cheB] (phosphorylation)
EFP84_16290 [cheB]/EFP84_01765 [cheB] -> EFP84_03400 [mcp] group (EFP84_03400 [mcp], EFP84_04870 [mcp], EFP84_04980 [mcp], EFP84_01780 [mcp], EFP84_02245 [mcp], EFP84_00075 [mcp], EFP84_05625 [mcp], EFP84_09325 [mcp], EFP84_10435 [mcp], EFP84_07300 [mcp], EFP84_07055 [mcp], EFP84_14420 [mcp], EFP84_15105 [mcp], EFP84_12780 [mcp], EFP84_13975 [mcp], EFP84_13980 [mcp], EFP84_13985 [mcp]); EFP84_11080 [aer] (demethylation, inhibition)
EFP84_11080 [aer] -> the complex of EFP84_16280 [cheW]/EFP84_17785 [cheW]/EFP84_01775 [cheW] + EFP84_16285 [cheA]/EFP84_01785 [cheA]
EFP84_03400 [mcp] group -> the complex of EFP84_16280 [cheW]/EFP84_17785 [cheW]/EFP84_01775 [cheW] + EFP84_16285 [cheA]/EFP84_01785 [cheA]
EFP84_16295 [cheY] group ..> the complex of fliN + fliM + fliG/EFP84_03450 [fliG]
the complex of fliN + fliM + fliG/EFP84_03450 [fliG] ..> the complex of EFP84_08110 [motA]/EFP84_07845 [motA] + motB group (motB, EFP84_01625 [motB], EFP84_12685 [motB], EFP84_10140 [motB])
EFP84_01770 [cheD]/EFP84_20655 [cheD] -> EFP84_03400 [mcp] group; EFP84_11080 [aer]
EFP84_15240 [cheR] -> EFP84_03400 [mcp] group; EFP84_11080 [aer] (methylation, inhibition)
EFP84_02740 [cheX] -| EFP84_16295 [cheY] group (dephosphorylation)
fliN -| EFP84_16295 [cheY] group (dephosphorylation)

Genes
EFP84_03400: methyl-accepting chemotaxis protein [K03406]
EFP84_04870: methyl-accepting chemotaxis protein [K03406]
EFP84_04980: methyl-accepting chemotaxis protein [K03406]
EFP84_01780: PAS domain-containing protein [K03406]
EFP84_02245: methyl-accepting chemotaxis protein [K03406]
EFP84_00075: methyl-accepting chemotaxis protein [K03406]
EFP84_05625: methyl-accepting chemotaxis protein [K03406]
EFP84_09325: hypothetical protein [K03406]
EFP84_10435: methyl-accepting chemotaxis protein [K03406]
EFP84_07300: methyl-accepting chemotaxis protein [K03406]
EFP84_07055: hypothetical protein [K03406]
EFP84_14420: methyl-accepting chemotaxis protein [K03406]
EFP84_15105: methyl-accepting chemotaxis protein [K03406]
EFP84_12780: methyl-accepting chemotaxis protein [K03406]
EFP84_13975: methyl-accepting chemotaxis protein [K03406]
EFP84_13980: HAMP domain-containing protein [K03406]
EFP84_13985: methyl-accepting chemotaxis protein [K03406]
EFP84_11080: PAS domain-containing protein [K03776]
EFP84_16285: chemotaxis protein CheA [K03407; EC 2.7.13.3]
EFP84_01785: chemotaxis protein CheA [K03407; EC 2.7.13.3]
EFP84_16280: purine-binding chemotaxis protein CheW [K03408]
EFP84_17785: purine-binding chemotaxis protein CheW [K03408]
EFP84_01775: purine-binding chemotaxis protein CheW [K03408]
EFP84_16295: response regulator [K03413]
EFP84_00575: response regulator [K03413]
EFP84_01795: response regulator [K03413]
EFP84_01370: response regulator [K03413]
EFP84_02740: chemotaxis protein CheX [K03409]
EFP84_16290: chemotaxis response regulator protein-glutamate methylesterase [K03412; EC 3.1.1.61, 3.5.1.44]
EFP84_01765: chemotaxis response regulator protein-glutamate methylesterase [K03412; EC 3.1.1.61, 3.5.1.44]
EFP84_01770: chemotaxis protein CheD [K03411; EC 3.5.1.44]
EFP84_20655: chemotaxis protein CheD [K03411; EC 3.5.1.44]
EFP84_15240: protein-glutamate O-methyltransferase CheR [K00575; EC 2.1.1.80]
fliG (EFP84_00805): flagellar motor switch protein FliG [K02410]
EFP84_03450: endoflagellar motor switch protein [K02410]
fliG (EFP84_10980): flagellar motor switch protein FliG [K02410]
fliM (EFP84_01005): flagellar motor switch protein FliM [K02416]
fliN (EFP84_00960): flagellar motor switch protein FliN [K02417]
fliN (EFP84_03560): flagellar motor switch protein FliN [K02417]
EFP84_08110: motility protein A [K02556]
EFP84_07845: endoflagellar motor protein [K02556]
motB (EFP84_08105): flagellar motor protein MotB [K02557]
EFP84_01625: endoflagellar motor protein [K02557]
EFP84_12685: endoflagellar motor protein [K02557]
EFP84_10140: endoflagellar motor protein [K02557]

The pathway described above: Bacterial chemotaxis - Leptospira kmetyi
KEGG pathway lkm02030
Class: Cellular Processes > Cell motility
